MapMan bin: Protein biosynthesis > translation elongation > eEF5 poly-P/G elongation factor activity > regulatory eEF5 hypusination
Species: Tarenaya hassleriana
Database: MapMan bin assignment (PLAZA 5.0)
Identifier: 17.5.3.2
Parent bin: Protein biosynthesis > translation elongation > eEF5 poly-P/G elongation factor activity
Child terms with annotated genes: Protein biosynthesis > translation elongation > eEF5 poly-P/G elongation factor activity > regulatory eEF5 hypusination > deoxyhypusine synthase (2); Protein biosynthesis > translation elongation > eEF5 poly-P/G elongation factor activity > regulatory eEF5 hypusination > deoxyhypusine hydroxylase (1)

Protein biosynthesis > translation elongation > eEF5 poly-P/G elongation factor activity > regulatory eEF5 hypusination > deoxyhypusine synthase (2):
- THA.LOC104826863
- THA.LOC104816571

Protein biosynthesis > translation elongation > eEF5 poly-P/G elongation factor activity > regulatory eEF5 hypusination > deoxyhypusine hydroxylase (1):
THA.LOC104802841
